Pyruvate fermentation to lactate in Bubo bubo

Class: Fermentation. Proteins placed by automatic annotation (unreviewed entries).

Sub-pathway: (S)-lactate from pyruvate
Step 1 of 1: L-lactate dehydrogenase (EC 1.1.1.27). Genes: ENSBOBG00000005393.1 (A0A8C0ERS9), ENSBOBG00000010847.1 (A0A8C0FC54)
  (S)-lactate + NAD(+) = pyruvate + NADH + H(+) [RHEA:23444]
